EMBL GEMs Desulfosporosinus acididurans M1: Nucleotide Metabolism
Organism: Desulfosporosinus acididurans M1
4 reactions and 5 genes.
The model file names no subsystems; reactions are grouped by the subsystem or pathway that their identifiers have in BiGG, VMH, KEGG or MetaCyc, so a group may be only a fragment of its pathway.

- AMP + Inorganic triphosphate <=> ADP + Diphosphate in the cytosol. Adenylate kinase (Inorganic triphosphate) (EC 2.7.4.3), encoded by WP_047808645.1.
- CMP + H+ + H2O => Ammonium + UMP in the cytosol. CMP deaminase (EC 3.5.4.12), encoded by WP_047808909.1 or WP_083996303.1.
- ATP + Ammonium + UTP => ADP + CTP + 2 H+ + Phosphate in the cytosol. CTP synthase  NH3 (EC 6.3.4.2), encoded by WP_047808925.1.
- H+ + H2O + 5-Methylcytosine <=> Ammonium + Thymine in the cytosol. 5-Methylcytosine aminohydrolase (EC 3.5.4.1), encoded by WP_047808977.1.